One subsystem of AGORA2 Clostridiales incertae sedis nov ERR2221388, a genome-scale metabolic model of Clostridiales incertae sedis nov ERR2221388, version 2.01: 17 reactions and 36 genes.

- L-aspartate + ATP → 4-Phospho-L-aspartate + ADP in the cytosol. aspartate kinase, irreversible, encoded by Clostridiales_incertae_sedis_nov_ERR2221388.RAST.CDS.329 or Clostridiales_incertae_sedis_nov_ERR2221388.RAST.CDS.2914.
- L-Aspartate 4-semialdehyde + NADP+ + phosphate ⇌ 4-Phospho-L-aspartate + H+ + NADPH in the cytosol. aspartate-semialdehyde dehydrogenase (EC 1.2.1.11), encoded by Clostridiales_incertae_sedis_nov_ERR2221388.RAST.CDS.3970.
- Choline + NAD+ → betaine aldehyde + H+ + NADH in the cytosol. choline dehydrogenase (EC 1.1.1.-, 1.1.1.1), encoded by Clostridiales_incertae_sedis_nov_ERR2221388.RAST.CDS.922 or Clostridiales_incertae_sedis_nov_ERR2221388.RAST.CDS.2543 or Clostridiales_incertae_sedis_nov_ERR2221388.RAST.CDS.3827 or Clostridiales_incertae_sedis_nov_ERR2221388.RAST.CDS.741 or Clostridiales_incertae_sedis_nov_ERR2221388.RAST.CDS.2115 or Clostridiales_incertae_sedis_nov_ERR2221388.RAST.CDS.344 or Clostridiales_incertae_sedis_nov_ERR2221388.RAST.CDS.4415 or Clostridiales_incertae_sedis_nov_ERR2221388.RAST.CDS.2816 or Clostridiales_incertae_sedis_nov_ERR2221388.RAST.CDS.2160 or Clostridiales_incertae_sedis_nov_ERR2221388.RAST.CDS.345 or Clostridiales_incertae_sedis_nov_ERR2221388.RAST.CDS.708 or Clostridiales_incertae_sedis_nov_ERR2221388.RAST.CDS.2883.
- Dihydrolipolprotein + NAD+ → H+ + Lipoylprotein + NADH in the cytosol. glycine-cleavage complex (EC 1.8.1.4), encoded by Clostridiales_incertae_sedis_nov_ERR2221388.RAST.CDS.1402 or Clostridiales_incertae_sedis_nov_ERR2221388.RAST.CDS.263 or Clostridiales_incertae_sedis_nov_ERR2221388.RAST.CDS.1163.
- L-serine + 5,6,7,8-Tetrahydrofolate → Glycine + H2O + 5,10-Methylenetetrahydrofolate in the cytosol. glycine hydroxymethyltransferase, encoded by Clostridiales_incertae_sedis_nov_ERR2221388.RAST.CDS.2831.
- Glycine + H+ + Succinyl-CoA → 5-Amino-4-oxopentanoate + CO2 + CoA in the cytosol. 5-aminolevulinate synthase (EC 2.3.1.37), no gene assigned.
- L-homoserine + NAD+ ⇌ L-Aspartate 4-semialdehyde + H+ + NADH in the cytosol. homoserine dehydrogenase (NADH) (EC 1.1.1.3), encoded by Clostridiales_incertae_sedis_nov_ERR2221388.RAST.CDS.2124 or Clostridiales_incertae_sedis_nov_ERR2221388.RAST.CDS.4231.
- L-homoserine + NADP+ ⇌ L-Aspartate 4-semialdehyde + H+ + NADPH in the cytosol. homoserine dehydrogenase (NADPH) (EC 1.1.1.3), encoded by Clostridiales_incertae_sedis_nov_ERR2221388.RAST.CDS.2124 or Clostridiales_incertae_sedis_nov_ERR2221388.RAST.CDS.4231.
- 3-Phospho-D-glycerate + NAD+ ⇌ 3-phosphonatooxypyruvate(3-) + H+ + NADH in the cytosol. 3-Phospho-D-glycerateNAD+ 2-oxidoreductase (EC 1.1.1.95), encoded by Clostridiales_incertae_sedis_nov_ERR2221388.RAST.CDS.1089 or Clostridiales_incertae_sedis_nov_ERR2221388.RAST.CDS.661 or Clostridiales_incertae_sedis_nov_ERR2221388.RAST.CDS.2612 or Clostridiales_incertae_sedis_nov_ERR2221388.RAST.CDS.1744 or Clostridiales_incertae_sedis_nov_ERR2221388.RAST.CDS.1736 or Clostridiales_incertae_sedis_nov_ERR2221388.RAST.CDS.1501 or Clostridiales_incertae_sedis_nov_ERR2221388.RAST.CDS.1084 or Clostridiales_incertae_sedis_nov_ERR2221388.RAST.CDS.1095.
- 3-phosphonatooxypyruvate(3-) + L-glutamate → 2-Oxoglutarate + O-Phospho-L-serine in the cytosol. Phosphoserine Transaminase (EC 2.6.1.52), encoded by Clostridiales_incertae_sedis_nov_ERR2221388.RAST.CDS.1745.
- H2O + O2 + Sarcosine → formaldehyde + Glycine + Hydrogen peroxide in the cytosol. sarcosine oxidase (EC 1.5.3.1), encoded by Clostridiales_incertae_sedis_nov_ERR2221388.RAST.CDS.2646.
- D-serine → Ammonium + Pyruvate in the cytosol. d_Serine deaminase (EC 4.3.1.18), encoded by Clostridiales_incertae_sedis_nov_ERR2221388.RAST.CDS.1500.
- Pyruvate + L-serine ⇌ L-alanine + 3-hydroxypyruvate in the cytosol. serine-pyruvate aminotransferase (EC 2.6.1.51), encoded by Clostridiales_incertae_sedis_nov_ERR2221388.RAST.CDS.4419.
- L-Allo-threonine → Acetaldehyde + Glycine in the cytosol. L-allo-Threonine Aldolase, encoded by Clostridiales_incertae_sedis_nov_ERR2221388.RAST.CDS.943.
- H2O + O-phosphonato-L-homoserine(2-) → phosphate + L-threonine in the cytosol. Threonine Synthase (EC 4.2.3.1), encoded by Clostridiales_incertae_sedis_nov_ERR2221388.RAST.CDS.1262.
- L-threonine → Acetaldehyde + Glycine in the cytosol. Threonine aldolase, encoded by Clostridiales_incertae_sedis_nov_ERR2221388.RAST.CDS.943.
- L-threonine → 2-Oxobutanoate + Ammonium in the cytosol. L-Threonine Deaminase (EC 4.3.1.19), encoded by Clostridiales_incertae_sedis_nov_ERR2221388.RAST.CDS.1665.

Subsystem: Glycine, serine, alanine, and threonine metabolism